Organism: Shewanella piezotolerans WP3. Proteins placed by automatic annotation (unreviewed entries).

Sub-pathway: AMP from IMP
Step 2 of 2: adenylosuccinate lyase (EC 4.3.2.2). Genes: swp_1861 (B8CLH2)
  (2S)-2-[5-amino-1-(5-phospho-beta-D-ribosyl)imidazole-4-carboxamido]succinate = 5-amino-1-(5-phospho-beta-D-ribosyl)imidazole-4-carboxamide + fumarate [RHEA:23920]
  N(6)-(1,2-dicarboxyethyl)-AMP = fumarate + AMP [RHEA:16853]

Pathway: AMP biosynthesis via de novo pathway (purine metabolism) in Shewanella piezotolerans WP3.
